# Lipid metabolism > glycerolipid metabolism > triacylglycerol biosynthesis > phospholipid:diacylglycerol acyltransferase activities

Organism: Physcomitrium patens
Source: MapMan bin assignment (MapMan store resource 542)

Lipid metabolism > glycerolipid metabolism > triacylglycerol biosynthesis > phospholipid:diacylglycerol acyltransferase activities > phospholipid:diacylglycerol acyltransferase (PDAT) (1):
pp3c2_20030v3.1

Identifier: 5.2.3.2
Parent bin: Lipid metabolism > glycerolipid metabolism > triacylglycerol biosynthesis
Child terms with annotated genes: Lipid metabolism > glycerolipid metabolism > triacylglycerol biosynthesis > phospholipid:diacylglycerol acyltransferase activities > phospholipid:diacylglycerol acyltransferase (PDAT) (1)
